ONIVA02G37990 targets (part 4 of 8)
Oryza nivara, PlantRegMap

Method: promoter scan with the factor's binding motif, no further support

Genes with the motif in their promoter, continued:
ONIVA03G41310, ONIVA03G41340, ONIVA03G41390, ONIVA03G41420, ONIVA03G41430, ONIVA03G41470, ONIVA03G41480, ONIVA03G41490, ONIVA03G41500, ONIVA03G41510, ONIVA03G41540, ONIVA03G41560, ONIVA03G41570, ONIVA03G41630, ONIVA03G41690, ONIVA03G41710, ONIVA03G41720, ONIVA03G41730, ONIVA03G41740, ONIVA03G41760, ONIVA03G41810, ONIVA03G41820, ONIVA03G41860, ONIVA03G41890, ONIVA03G41900,
ONIVA03G41930, ONIVA03G41990, ONIVA03G42010, ONIVA03G42040, ONIVA03G42050, ONIVA03G42070, ONIVA03G42080, ONIVA03G42090, ONIVA03G42100, ONIVA03G42120, ONIVA03G42130, ONIVA03G42180, ONIVA03G42210, ONIVA03G42230, ONIVA03G42280, ONIVA03G42290, ONIVA03G42310, ONIVA03G42320, ONIVA03G42350, ONIVA03G42360, ONIVA03G42380, ONIVA03G42400, ONIVA03G42410, ONIVA03G42440, ONIVA03G42500,
ONIVA03G42510, ONIVA03G42520, ONIVA03G42540, ONIVA03G42570, ONIVA03G42580, ONIVA03G42590, ONIVA03G42600, ONIVA03G42610, ONIVA03G42620, ONIVA03G42630, ONIVA03G42640, ONIVA03G42650, ONIVA03G42670, ONIVA03G42680, ONIVA03G42750, ONIVA03G42770, ONIVA03G42870, ONIVA03G42880, ONIVA03G42900, ONIVA03G42910, ONIVA03G42930, ONIVA03G42960, ONIVA03G42980, ONIVA03G43010, ONIVA03G43030,
ONIVA03G43060, ONIVA03G43070, ONIVA03G43100, ONIVA03G43110, ONIVA03G43130, ONIVA03G43140, ONIVA03G43150, ONIVA03G43210, ONIVA03G43220, ONIVA03G43230, ONIVA03G43240, ONIVA03G43250, ONIVA03G43260, ONIVA03G43300, ONIVA03G43320, ONIVA03G43350, ONIVA03G43360, ONIVA03G43380, ONIVA03G43390, ONIVA03G43410, ONIVA03G43450, ONIVA03G43460, ONIVA03G43480, ONIVA03G43490, ONIVA03G43510,
ONIVA03G43520, ONIVA03G43530, ONIVA03G43550, ONIVA03G43580, ONIVA03G43620, ONIVA03G43660, ONIVA03G43690, ONIVA03G43700, ONIVA03G43730, ONIVA03G43740, ONIVA03G43760, ONIVA03G43770, ONIVA03G43820, ONIVA03G43850, ONIVA03G43870, ONIVA03G43890, ONIVA03G43910, ONIVA03G43930, ONIVA03G43950, ONIVA03G44060, ONIVA03G44070, ONIVA04G00010, ONIVA04G00070, ONIVA04G00080, ONIVA04G00090,
ONIVA04G00110, ONIVA04G00120, ONIVA04G00200, ONIVA04G00210, ONIVA04G00240, ONIVA04G00250, ONIVA04G00300, ONIVA04G00400, ONIVA04G00460, ONIVA04G00480, ONIVA04G00490, ONIVA04G00500, ONIVA04G00510, ONIVA04G00600, ONIVA04G00610, ONIVA04G00620, ONIVA04G00640, ONIVA04G00650, ONIVA04G00680, ONIVA04G00690, ONIVA04G00700, ONIVA04G00770, ONIVA04G00830, ONIVA04G00870, ONIVA04G00960,
ONIVA04G00980, ONIVA04G01040, ONIVA04G01110, ONIVA04G01120, ONIVA04G01150, ONIVA04G01210, ONIVA04G01220, ONIVA04G01240, ONIVA04G01250, ONIVA04G01330, ONIVA04G01340, ONIVA04G01420, ONIVA04G01440, ONIVA04G01450, ONIVA04G01470, ONIVA04G01500, ONIVA04G01520, ONIVA04G01610, ONIVA04G01680, ONIVA04G01690, ONIVA04G01770, ONIVA04G01780, ONIVA04G01790, ONIVA04G01880, ONIVA04G01930,
ONIVA04G01960, ONIVA04G02000, ONIVA04G02010, ONIVA04G02050, ONIVA04G02100, ONIVA04G02130, ONIVA04G02140, ONIVA04G02150, ONIVA04G02180, ONIVA04G02200, ONIVA04G02280, ONIVA04G02360, ONIVA04G02440, ONIVA04G02450, ONIVA04G02490, ONIVA04G02520, ONIVA04G02560, ONIVA04G02590, ONIVA04G02660, ONIVA04G02690, ONIVA04G02700, ONIVA04G02730, ONIVA04G02760, ONIVA04G02780, ONIVA04G02830,
ONIVA04G02840, ONIVA04G02860, ONIVA04G02870, ONIVA04G02890, ONIVA04G02900, ONIVA04G03030, ONIVA04G03070, ONIVA04G03090, ONIVA04G03130, ONIVA04G03180, ONIVA04G03200, ONIVA04G03280, ONIVA04G03290, ONIVA04G03300, ONIVA04G03320, ONIVA04G03350, ONIVA04G03360, ONIVA04G03400, ONIVA04G03410, ONIVA04G03420, ONIVA04G03440, ONIVA04G03480, ONIVA04G03490, ONIVA04G03540, ONIVA04G03550,
ONIVA04G03570, ONIVA04G03620, ONIVA04G03630, ONIVA04G03650, ONIVA04G03690, ONIVA04G03740, ONIVA04G03750, ONIVA04G03760, ONIVA04G03770, ONIVA04G03780, ONIVA04G03790, ONIVA04G03800, ONIVA04G03820, ONIVA04G03900, ONIVA04G03910, ONIVA04G04020, ONIVA04G04030, ONIVA04G04040, ONIVA04G04050, ONIVA04G04060, ONIVA04G04080, ONIVA04G04090, ONIVA04G04100, ONIVA04G04130, ONIVA04G04140,
ONIVA04G04160, ONIVA04G04170, ONIVA04G04230, ONIVA04G04240, ONIVA04G04290, ONIVA04G04390, ONIVA04G04430, ONIVA04G04440, ONIVA04G04460, ONIVA04G04470, ONIVA04G04500, ONIVA04G04520, ONIVA04G04610, ONIVA04G04620, ONIVA04G04640, ONIVA04G04660, ONIVA04G04670, ONIVA04G04680, ONIVA04G04700, ONIVA04G04710, ONIVA04G04740, ONIVA04G04750, ONIVA04G04760, ONIVA04G04880, ONIVA04G04910,
ONIVA04G04930, ONIVA04G04940, ONIVA04G04970, ONIVA04G04990, ONIVA04G05050, ONIVA04G05090, ONIVA04G05100, ONIVA04G05200, ONIVA04G05210, ONIVA04G05280, ONIVA04G05290, ONIVA04G05300, ONIVA04G05330, ONIVA04G05350, ONIVA04G05370, ONIVA04G05380, ONIVA04G05390, ONIVA04G05460, ONIVA04G05480, ONIVA04G05490, ONIVA04G05500, ONIVA04G05520, ONIVA04G05540, ONIVA04G05550, ONIVA04G05560,
ONIVA04G05730, ONIVA04G05750, ONIVA04G05770, ONIVA04G05780, ONIVA04G05790, ONIVA04G05800, ONIVA04G05810, ONIVA04G05870, ONIVA04G05880, ONIVA04G05920, ONIVA04G05940, ONIVA04G06010, ONIVA04G06020, ONIVA04G06040, ONIVA04G06050, ONIVA04G06070, ONIVA04G06090, ONIVA04G06110, ONIVA04G06120, ONIVA04G06140, ONIVA04G06150, ONIVA04G06170, ONIVA04G06200, ONIVA04G06210, ONIVA04G06220,
ONIVA04G06230, ONIVA04G06250, ONIVA04G06260, ONIVA04G06290, ONIVA04G06330, ONIVA04G06400, ONIVA04G06450, ONIVA04G06460, ONIVA04G06490, ONIVA04G06500, ONIVA04G06510, ONIVA04G06520, ONIVA04G06560, ONIVA04G06580, ONIVA04G06690, ONIVA04G06700, ONIVA04G06710, ONIVA04G06720, ONIVA04G06730, ONIVA04G06760, ONIVA04G06770, ONIVA04G06780, ONIVA04G06790, ONIVA04G06850, ONIVA04G06860,
ONIVA04G06880, ONIVA04G06920, ONIVA04G06930, ONIVA04G06940, ONIVA04G06960, ONIVA04G06980, ONIVA04G06990, ONIVA04G07000, ONIVA04G07010, ONIVA04G07020, ONIVA04G07030, ONIVA04G07100, ONIVA04G07140, ONIVA04G07160, ONIVA04G07280, ONIVA04G07290, ONIVA04G07310, ONIVA04G07490, ONIVA04G07530, ONIVA04G07640, ONIVA04G07690, ONIVA04G07700, ONIVA04G07730, ONIVA04G07750, ONIVA04G07810,
ONIVA04G07870, ONIVA04G07890, ONIVA04G07900, ONIVA04G07910, ONIVA04G07930, ONIVA04G07940, ONIVA04G07950, ONIVA04G08030, ONIVA04G08060, ONIVA04G08070, ONIVA04G08090, ONIVA04G08120, ONIVA04G08140, ONIVA04G08180, ONIVA04G08210, ONIVA04G08230, ONIVA04G08270, ONIVA04G08320, ONIVA04G08340, ONIVA04G08400, ONIVA04G08430, ONIVA04G08440, ONIVA04G08450, ONIVA04G08510, ONIVA04G08520,
ONIVA04G08580, ONIVA04G08590, ONIVA04G08620, ONIVA04G08630, ONIVA04G08650, ONIVA04G08660, ONIVA04G08670, ONIVA04G08690, ONIVA04G08700, ONIVA04G08710, ONIVA04G08720, ONIVA04G08790, ONIVA04G08830, ONIVA04G08900, ONIVA04G08910, ONIVA04G09020, ONIVA04G09090, ONIVA04G09100, ONIVA04G09110, ONIVA04G09120, ONIVA04G09130, ONIVA04G09170, ONIVA04G09180, ONIVA04G09200, ONIVA04G09220,
ONIVA04G09240, ONIVA04G09290, ONIVA04G09300, ONIVA04G09310, ONIVA04G09320, ONIVA04G09330, ONIVA04G09350, ONIVA04G09420, ONIVA04G09430, ONIVA04G09440, ONIVA04G09450, ONIVA04G09480, ONIVA04G09490, ONIVA04G09500, ONIVA04G09510, ONIVA04G09520, ONIVA04G09560, ONIVA04G09630, ONIVA04G09640, ONIVA04G09650, ONIVA04G09680, ONIVA04G09690, ONIVA04G09720, ONIVA04G09730, ONIVA04G09790,
ONIVA04G09820, ONIVA04G09830, ONIVA04G09850, ONIVA04G09870, ONIVA04G09910, ONIVA04G09920, ONIVA04G09940, ONIVA04G09980, ONIVA04G09990, ONIVA04G10000, ONIVA04G10010, ONIVA04G10030, ONIVA04G10050, ONIVA04G10060, ONIVA04G10080, ONIVA04G10110, ONIVA04G10140, ONIVA04G10160, ONIVA04G10170, ONIVA04G10180, ONIVA04G10200, ONIVA04G10250, ONIVA04G10260, ONIVA04G10270, ONIVA04G10280,
ONIVA04G10300, ONIVA04G10310, ONIVA04G10320, ONIVA04G10330, ONIVA04G10340, ONIVA04G10350, ONIVA04G10360, ONIVA04G10430, ONIVA04G10440, ONIVA04G10500, ONIVA04G10510, ONIVA04G10520, ONIVA04G10570, ONIVA04G10580, ONIVA04G10610, ONIVA04G10650, ONIVA04G10670, ONIVA04G10690, ONIVA04G10710, ONIVA04G10720, ONIVA04G10750, ONIVA04G10760, ONIVA04G10790, ONIVA04G10810, ONIVA04G10840,
ONIVA04G10850, ONIVA04G10860, ONIVA04G10880, ONIVA04G10920, ONIVA04G10940, ONIVA04G10960, ONIVA04G10970, ONIVA04G10980, ONIVA04G11030, ONIVA04G11070, ONIVA04G11080, ONIVA04G11110, ONIVA04G11120, ONIVA04G11130, ONIVA04G11140, ONIVA04G11150, ONIVA04G11180, ONIVA04G11190, ONIVA04G11210, ONIVA04G11220, ONIVA04G11270, ONIVA04G11300, ONIVA04G11320, ONIVA04G11330, ONIVA04G11340,
ONIVA04G11350, ONIVA04G11360, ONIVA04G11430, ONIVA04G11440, ONIVA04G11510, ONIVA04G11530, ONIVA04G11550, ONIVA04G11560, ONIVA04G11570, ONIVA04G11590, ONIVA04G11600, ONIVA04G11610, ONIVA04G11620, ONIVA04G11630, ONIVA04G11640, ONIVA04G11660, ONIVA04G11680, ONIVA04G11720, ONIVA04G11730, ONIVA04G11740, ONIVA04G11750, ONIVA04G11760, ONIVA04G11810, ONIVA04G11820, ONIVA04G11840,
ONIVA04G11880, ONIVA04G11890, ONIVA04G11910, ONIVA04G11920, ONIVA04G11950, ONIVA04G11960, ONIVA04G11970, ONIVA04G12020, ONIVA04G12040, ONIVA04G12050, ONIVA04G12060, ONIVA04G12070, ONIVA04G12100, ONIVA04G12160, ONIVA04G12180, ONIVA04G12200, ONIVA04G12250, ONIVA04G12310, ONIVA04G12360, ONIVA04G12370, ONIVA04G12380, ONIVA04G12390, ONIVA04G12400, ONIVA04G12430, ONIVA04G12490,
ONIVA04G12510, ONIVA04G12640, ONIVA04G12650, ONIVA04G12680, ONIVA04G12690, ONIVA04G12750, ONIVA04G12790, ONIVA04G12800, ONIVA04G12810, ONIVA04G12820, ONIVA04G12830, ONIVA04G12890, ONIVA04G12920, ONIVA04G12930, ONIVA04G12940, ONIVA04G12960, ONIVA04G12980, ONIVA04G12990, ONIVA04G13010, ONIVA04G13020, ONIVA04G13030, ONIVA04G13080, ONIVA04G13110, ONIVA04G13180, ONIVA04G13200,
ONIVA04G13240, ONIVA04G13260, ONIVA04G13270, ONIVA04G13280, ONIVA04G13290, ONIVA04G13310, ONIVA04G13320, ONIVA04G13350, ONIVA04G13390, ONIVA04G13410, ONIVA04G13420, ONIVA04G13510, ONIVA04G13540, ONIVA04G13550, ONIVA04G13570, ONIVA04G13600, ONIVA04G13610, ONIVA04G13620, ONIVA04G13630, ONIVA04G13720, ONIVA04G13770, ONIVA04G13780, ONIVA04G13810, ONIVA04G13820, ONIVA04G13830,
ONIVA04G13840, ONIVA04G13870, ONIVA04G13890, ONIVA04G13960, ONIVA04G13970, ONIVA04G13980, ONIVA04G14100, ONIVA04G14110, ONIVA04G14120, ONIVA04G14140, ONIVA04G14150, ONIVA04G14180, ONIVA04G14190, ONIVA04G14200, ONIVA04G14220, ONIVA04G14240, ONIVA04G14270, ONIVA04G14280, ONIVA04G14300, ONIVA04G14320, ONIVA04G14340, ONIVA04G14350, ONIVA04G14360, ONIVA04G14390, ONIVA04G14420,
ONIVA04G14430, ONIVA04G14460, ONIVA04G14500, ONIVA04G14540, ONIVA04G14580, ONIVA04G14600, ONIVA04G14610, ONIVA04G14640, ONIVA04G14650, ONIVA04G14660, ONIVA04G14670, ONIVA04G14680, ONIVA04G14720, ONIVA04G14740, ONIVA04G14810, ONIVA04G14830, ONIVA04G14840, ONIVA04G14850, ONIVA04G14860, ONIVA04G14890, ONIVA04G14920, ONIVA04G14940, ONIVA04G14950, ONIVA04G14960, ONIVA04G15000,
ONIVA04G15030, ONIVA04G15040, ONIVA04G15080, ONIVA04G15090, ONIVA04G15150, ONIVA04G15210, ONIVA04G15230, ONIVA04G15240, ONIVA04G15270, ONIVA04G15290, ONIVA04G15300, ONIVA04G15310, ONIVA04G15340, ONIVA04G15370, ONIVA04G15440, ONIVA04G15470, ONIVA04G15490, ONIVA04G15500, ONIVA04G15510, ONIVA04G15580, ONIVA04G15610, ONIVA04G15620, ONIVA04G15660, ONIVA04G15680, ONIVA04G15690,
ONIVA04G15730, ONIVA04G15750, ONIVA04G15760, ONIVA04G15780, ONIVA04G15830, ONIVA04G15850, ONIVA04G15870, ONIVA04G15900, ONIVA04G15920, ONIVA04G15930, ONIVA04G15960, ONIVA04G15990, ONIVA04G16040, ONIVA04G16050, ONIVA04G16060, ONIVA04G16090, ONIVA04G16150, ONIVA04G16180, ONIVA04G16260, ONIVA04G16270, ONIVA04G16300, ONIVA04G16320, ONIVA04G16350, ONIVA04G16360, ONIVA04G16370,
ONIVA04G16390, ONIVA04G16420, ONIVA04G16440, ONIVA04G16450, ONIVA04G16500, ONIVA04G16510, ONIVA04G16540, ONIVA04G16550, ONIVA04G16580, ONIVA04G16600, ONIVA04G16630, ONIVA04G16660, ONIVA04G16670, ONIVA04G16680, ONIVA04G16710, ONIVA04G16750, ONIVA04G16760, ONIVA04G16770, ONIVA04G16780, ONIVA04G16790, ONIVA04G16800, ONIVA04G16810, ONIVA04G16840, ONIVA04G16870, ONIVA04G16920,
ONIVA04G16930, ONIVA04G16950, ONIVA04G16960, ONIVA04G17010, ONIVA04G17030, ONIVA04G17080, ONIVA04G17090, ONIVA04G17150, ONIVA04G17160, ONIVA04G17180, ONIVA04G17200, ONIVA04G17210, ONIVA04G17220, ONIVA04G17230, ONIVA04G17260, ONIVA04G17350, ONIVA04G17480, ONIVA04G17510, ONIVA04G17530, ONIVA04G17540, ONIVA04G17580, ONIVA04G17600, ONIVA04G17630, ONIVA04G17640, ONIVA04G17650,
ONIVA04G17660, ONIVA04G17670, ONIVA04G17690, ONIVA04G17700, ONIVA04G17710, ONIVA04G17730, ONIVA04G17770, ONIVA04G17780, ONIVA04G17810, ONIVA04G17830, ONIVA04G17900, ONIVA04G17960, ONIVA04G18000, ONIVA04G18020, ONIVA04G18160, ONIVA04G18170, ONIVA04G18250, ONIVA04G18270, ONIVA04G18290, ONIVA04G18320, ONIVA04G18340, ONIVA04G18350, ONIVA04G18380, ONIVA04G18510, ONIVA04G18520,
ONIVA04G18550, ONIVA04G18570, ONIVA04G18580, ONIVA04G18630, ONIVA04G18650, ONIVA04G18660, ONIVA04G18710, ONIVA04G18730, ONIVA04G18750, ONIVA04G18810, ONIVA04G18830, ONIVA04G18860, ONIVA04G18890, ONIVA04G18900, ONIVA04G18950, ONIVA04G18960, ONIVA04G18970, ONIVA04G18990, ONIVA04G19010, ONIVA04G19020, ONIVA04G19030, ONIVA04G19040, ONIVA04G19080, ONIVA04G19090, ONIVA04G19100,
ONIVA04G19110, ONIVA04G19190, ONIVA04G19210, ONIVA04G19220, ONIVA04G19340, ONIVA04G19350, ONIVA04G19360, ONIVA04G19370, ONIVA04G19450, ONIVA04G19480, ONIVA04G19510, ONIVA04G19540, ONIVA04G19620, ONIVA04G19700, ONIVA04G19720, ONIVA04G19750, ONIVA04G19780, ONIVA04G19800, ONIVA04G19840, ONIVA04G19910, ONIVA04G19960, ONIVA04G20010, ONIVA04G20030, ONIVA04G20130, ONIVA04G20170,
ONIVA04G20220, ONIVA04G20260, ONIVA04G20270, ONIVA04G20280, ONIVA04G20290, ONIVA04G20300, ONIVA04G20320, ONIVA04G20330, ONIVA04G20400, ONIVA04G20410, ONIVA04G20460, ONIVA04G20520, ONIVA04G20530, ONIVA04G20540, ONIVA04G20570, ONIVA04G20600, ONIVA04G20610, ONIVA04G20640, ONIVA04G20650, ONIVA04G20680, ONIVA04G20750, ONIVA04G20760, ONIVA04G20820, ONIVA04G20830, ONIVA04G20870,
ONIVA04G20880, ONIVA04G20890, ONIVA04G20900, ONIVA04G20990, ONIVA04G21000, ONIVA04G21010, ONIVA04G21070, ONIVA04G21100, ONIVA04G21110, ONIVA04G21140, ONIVA04G21150, ONIVA04G21170, ONIVA04G21190, ONIVA04G21220, ONIVA04G21230, ONIVA04G21240, ONIVA04G21250, ONIVA04G21330, ONIVA04G21350, ONIVA04G21370, ONIVA04G21390, ONIVA04G21400, ONIVA04G21430, ONIVA04G21460, ONIVA04G21470,
ONIVA04G21480, ONIVA04G21490, ONIVA04G21510, ONIVA04G21520, ONIVA04G21530, ONIVA04G21550, ONIVA04G21560, ONIVA04G21600, ONIVA04G21620, ONIVA04G21670, ONIVA04G21680, ONIVA04G21690, ONIVA04G21700, ONIVA04G21740, ONIVA04G21750, ONIVA04G21780, ONIVA04G21790, ONIVA04G21800, ONIVA04G21810, ONIVA04G21820, ONIVA04G21850, ONIVA04G21890, ONIVA04G21900, ONIVA04G21910, ONIVA04G22030,
ONIVA04G22070, ONIVA04G22110, ONIVA04G22140, ONIVA04G22250, ONIVA04G22260, ONIVA04G22270, ONIVA04G22290, ONIVA04G22310, ONIVA04G22320, ONIVA04G22330, ONIVA04G22340, ONIVA04G22350, ONIVA04G22390, ONIVA04G22420, ONIVA04G22440, ONIVA04G22470, ONIVA04G22540, ONIVA04G22550, ONIVA04G22580, ONIVA04G22600, ONIVA04G22620, ONIVA04G22690, ONIVA04G22700, ONIVA04G22710, ONIVA04G22720,
ONIVA04G22770, ONIVA04G22790, ONIVA04G22910, ONIVA04G22920, ONIVA04G22940, ONIVA04G22960, ONIVA04G22970, ONIVA04G23020, ONIVA04G23030, ONIVA04G23050, ONIVA04G23090, ONIVA04G23120, ONIVA04G23130, ONIVA04G23160, ONIVA04G23180, ONIVA04G23240, ONIVA04G23280, ONIVA04G23310, ONIVA04G23350, ONIVA04G23360, ONIVA04G23370, ONIVA04G23430, ONIVA04G23470, ONIVA04G23480, ONIVA04G23490,
ONIVA04G23520, ONIVA04G23610, ONIVA04G23670, ONIVA04G23690, ONIVA04G23760, ONIVA04G23780, ONIVA04G23800, ONIVA04G23830, ONIVA04G23850, ONIVA04G23860, ONIVA04G23870, ONIVA04G23880, ONIVA04G23920, ONIVA04G23930, ONIVA04G23940, ONIVA04G23960, ONIVA04G23970, ONIVA04G23980, ONIVA04G24030, ONIVA04G24050, ONIVA04G24070, ONIVA04G24090, ONIVA04G24120, ONIVA04G24150, ONIVA04G24210,
ONIVA04G24240, ONIVA04G24250, ONIVA04G24260, ONIVA04G24350, ONIVA04G24360, ONIVA04G24370, ONIVA04G24380, ONIVA04G24430, ONIVA04G24450, ONIVA04G24480, ONIVA04G24500, ONIVA04G24520, ONIVA04G24530, ONIVA04G24640, ONIVA04G24750, ONIVA04G24770, ONIVA04G24780, ONIVA04G24790, ONIVA04G24830, ONIVA04G24890, ONIVA04G24900, ONIVA04G24910, ONIVA04G24920, ONIVA04G24940, ONIVA04G25020,
ONIVA04G25070, ONIVA04G25120, ONIVA04G25130, ONIVA04G25140, ONIVA04G25170, ONIVA04G25190, ONIVA04G25270, ONIVA04G25280, ONIVA04G25310, ONIVA04G25320, ONIVA04G25330, ONIVA04G25360, ONIVA04G25410, ONIVA04G25440, ONIVA04G25450, ONIVA04G25470, ONIVA04G25520, ONIVA04G25550, ONIVA04G25560, ONIVA04G25590, ONIVA04G25670, ONIVA04G25680, ONIVA04G25690, ONIVA04G25700, ONIVA04G25710,
ONIVA04G25780, ONIVA04G25830, ONIVA04G25860, ONIVA04G25870, ONIVA04G25910, ONIVA04G25950, ONIVA04G25960, ONIVA04G25970, ONIVA04G25980, ONIVA04G26010, ONIVA04G26020, ONIVA04G26030, ONIVA04G26040, ONIVA04G26060, ONIVA04G26070, ONIVA04G26100, ONIVA04G26120, ONIVA04G26150, ONIVA04G26160, ONIVA04G26200, ONIVA04G26270, ONIVA04G26300, ONIVA04G26330, ONIVA04G26370, ONIVA04G26380,
ONIVA04G26430, ONIVA04G26480, ONIVA04G26490, ONIVA04G26510, ONIVA04G26520, ONIVA04G26550, ONIVA04G26600, ONIVA04G26610, ONIVA04G26680, ONIVA04G26720, ONIVA04G26730, ONIVA04G26790, ONIVA04G26800, ONIVA04G26810, ONIVA04G26820, ONIVA04G26900, ONIVA04G26930, ONIVA04G26940, ONIVA04G26950, ONIVA04G26960, ONIVA04G26980, ONIVA04G26990, ONIVA04G27010, ONIVA04G27020, ONIVA04G27050,
ONIVA04G27080, ONIVA04G27120, ONIVA04G27150, ONIVA04G27220, ONIVA04G27230, ONIVA04G27330, ONIVA04G27340, ONIVA04G27350, ONIVA04G27380, ONIVA04G27410, ONIVA04G27420, ONIVA04G27460, ONIVA04G27480, ONIVA04G27490, ONIVA04G27510, ONIVA04G27530, ONIVA04G27540, ONIVA04G27550, ONIVA04G27560, ONIVA04G27580, ONIVA04G27590, ONIVA04G27610, ONIVA04G27640, ONIVA04G27660, ONIVA04G27690,
ONIVA04G27740, ONIVA04G27760, ONIVA04G27780, ONIVA04G27800, ONIVA04G27830, ONIVA04G27840, ONIVA04G27850, ONIVA04G27860, ONIVA04G27870, ONIVA04G27880, ONIVA04G27890, ONIVA04G27910, ONIVA04G27920, ONIVA04G27950, ONIVA04G27970, ONIVA04G28010, ONIVA04G28020, ONIVA04G28030, ONIVA04G28040, ONIVA04G28050, ONIVA04G28070, ONIVA04G28130, ONIVA04G28170, ONIVA04G28180, ONIVA04G28200,
ONIVA04G28210, ONIVA04G28250, ONIVA04G28300, ONIVA04G28320, ONIVA04G28360, ONIVA04G28370, ONIVA04G28440, ONIVA04G28520, ONIVA04G28530, ONIVA04G28550, ONIVA04G28570, ONIVA04G28600, ONIVA04G28640, ONIVA04G28660, ONIVA04G28670, ONIVA04G28700, ONIVA04G28720, ONIVA04G28750, ONIVA04G28770, ONIVA04G28800, ONIVA04G28810, ONIVA04G28840, ONIVA04G28860, ONIVA04G28900, ONIVA04G28920,
ONIVA04G28940, ONIVA04G28950, ONIVA04G29020, ONIVA04G29030, ONIVA04G29090, ONIVA04G29140, ONIVA04G29150, ONIVA04G29160, ONIVA04G29220, ONIVA04G29250, ONIVA04G29260, ONIVA04G29270, ONIVA04G29280, ONIVA04G29300, ONIVA04G29350, ONIVA04G29360, ONIVA04G29400, ONIVA04G29410, ONIVA04G29420, ONIVA04G29450, ONIVA04G29490, ONIVA04G29500, ONIVA04G29510, ONIVA04G29520, ONIVA04G29540,
ONIVA04G29550, ONIVA04G29570, ONIVA04G29580, ONIVA04G29600, ONIVA04G29610, ONIVA04G29660, ONIVA04G29770, ONIVA04G29820, ONIVA04G29840, ONIVA04G29880, ONIVA04G29910, ONIVA04G29920, ONIVA04G29950, ONIVA04G29960, ONIVA04G30000, ONIVA04G30030, ONIVA04G30050, ONIVA04G30060, ONIVA05G00060, ONIVA05G00070, ONIVA05G00110, ONIVA05G00120, ONIVA05G00150, ONIVA05G00170, ONIVA05G00190,
ONIVA05G00200, ONIVA05G00220, ONIVA05G00250, ONIVA05G00260, ONIVA05G00310, ONIVA05G00330, ONIVA05G00350, ONIVA05G00380, ONIVA05G00420, ONIVA05G00430, ONIVA05G00490, ONIVA05G00590, ONIVA05G00610, ONIVA05G00620, ONIVA05G00630, ONIVA05G00640, ONIVA05G00650, ONIVA05G00660, ONIVA05G00670, ONIVA05G00680, ONIVA05G00720, ONIVA05G00750, ONIVA05G00770, ONIVA05G00780, ONIVA05G00800,
ONIVA05G00830, ONIVA05G00840, ONIVA05G00890, ONIVA05G00930, ONIVA05G00950, ONIVA05G00980, ONIVA05G00990, ONIVA05G01000, ONIVA05G01030, ONIVA05G01080, ONIVA05G01100, ONIVA05G01110, ONIVA05G01120, ONIVA05G01140, ONIVA05G01150, ONIVA05G01170, ONIVA05G01180, ONIVA05G01210, ONIVA05G01230, ONIVA05G01250, ONIVA05G01260, ONIVA05G01280, ONIVA05G01320, ONIVA05G01330, ONIVA05G01360,
ONIVA05G01370, ONIVA05G01380, ONIVA05G01390, ONIVA05G01430, ONIVA05G01460, ONIVA05G01480, ONIVA05G01500, ONIVA05G01550, ONIVA05G01580, ONIVA05G01590, ONIVA05G01600, ONIVA05G01630, ONIVA05G01640, ONIVA05G01660, ONIVA05G01680, ONIVA05G01690, ONIVA05G01710, ONIVA05G01730, ONIVA05G01750, ONIVA05G01760, ONIVA05G01770, ONIVA05G01790, ONIVA05G01800, ONIVA05G01840, ONIVA05G01850,
ONIVA05G01880, ONIVA05G01890, ONIVA05G01920, ONIVA05G01940, ONIVA05G01970, ONIVA05G01980, ONIVA05G01990, ONIVA05G02010, ONIVA05G02030, ONIVA05G02050, ONIVA05G02060, ONIVA05G02120, ONIVA05G02130, ONIVA05G02140, ONIVA05G02170, ONIVA05G02190, ONIVA05G02220, ONIVA05G02230, ONIVA05G02290, ONIVA05G02300, ONIVA05G02310, ONIVA05G02370, ONIVA05G02440, ONIVA05G02480, ONIVA05G02530,
ONIVA05G02550, ONIVA05G02570, ONIVA05G02600, ONIVA05G02620, ONIVA05G02630, ONIVA05G02700, ONIVA05G02720, ONIVA05G02740, ONIVA05G02750, ONIVA05G02820, ONIVA05G02830, ONIVA05G02850, ONIVA05G02860, ONIVA05G02880, ONIVA05G02890, ONIVA05G02900, ONIVA05G02910, ONIVA05G02920, ONIVA05G02930, ONIVA05G02950, ONIVA05G02960, ONIVA05G02990, ONIVA05G03010, ONIVA05G03020, ONIVA05G03110,
ONIVA05G03140, ONIVA05G03160, ONIVA05G03170, ONIVA05G03180, ONIVA05G03200, ONIVA05G03220, ONIVA05G03230, ONIVA05G03240, ONIVA05G03330, ONIVA05G03350, ONIVA05G03360, ONIVA05G03370, ONIVA05G03410, ONIVA05G03420, ONIVA05G03430, ONIVA05G03440, ONIVA05G03450, ONIVA05G03460, ONIVA05G03470, ONIVA05G03480, ONIVA05G03500, ONIVA05G03510, ONIVA05G03550, ONIVA05G03570, ONIVA05G03600,
ONIVA05G03620, ONIVA05G03630, ONIVA05G03640, ONIVA05G03660, ONIVA05G03680, ONIVA05G03710, ONIVA05G03720, ONIVA05G03750, ONIVA05G03800, ONIVA05G03820, ONIVA05G03850, ONIVA05G03890, ONIVA05G03900, ONIVA05G03920, ONIVA05G03930, ONIVA05G03960, ONIVA05G03970, ONIVA05G03980, ONIVA05G04000, ONIVA05G04020, ONIVA05G04030, ONIVA05G04050, ONIVA05G04060, ONIVA05G04070, ONIVA05G04100,
ONIVA05G04120, ONIVA05G04140, ONIVA05G04150, ONIVA05G04160, ONIVA05G04170, ONIVA05G04190, ONIVA05G04210, ONIVA05G04280, ONIVA05G04300, ONIVA05G04320, ONIVA05G04330, ONIVA05G04340, ONIVA05G04370, ONIVA05G04380, ONIVA05G04390, ONIVA05G04430, ONIVA05G04450, ONIVA05G04510, ONIVA05G04570, ONIVA05G04630, ONIVA05G04660, ONIVA05G04680, ONIVA05G04710, ONIVA05G04730, ONIVA05G04740,
ONIVA05G04750, ONIVA05G04760, ONIVA05G04770, ONIVA05G04780, ONIVA05G04810, ONIVA05G04870, ONIVA05G04920, ONIVA05G04930, ONIVA05G04940, ONIVA05G04980, ONIVA05G05080, ONIVA05G05090, ONIVA05G05140, ONIVA05G05160, ONIVA05G05190, ONIVA05G05200, ONIVA05G05210, ONIVA05G05220, ONIVA05G05270, ONIVA05G05280, ONIVA05G05290, ONIVA05G05410, ONIVA05G05430, ONIVA05G05450, ONIVA05G05460,
ONIVA05G05470, ONIVA05G05480, ONIVA05G05500, ONIVA05G05510, ONIVA05G05530, ONIVA05G05550, ONIVA05G05560, ONIVA05G05580, ONIVA05G05590, ONIVA05G05620, ONIVA05G05690, ONIVA05G05730, ONIVA05G05760, ONIVA05G05770, ONIVA05G05790, ONIVA05G05800, ONIVA05G05810, ONIVA05G05830, ONIVA05G05840, ONIVA05G05860, ONIVA05G05870, ONIVA05G05880, ONIVA05G05910, ONIVA05G05950, ONIVA05G05960,
ONIVA05G05970, ONIVA05G05980, ONIVA05G06010, ONIVA05G06040, ONIVA05G06050, ONIVA05G06090, ONIVA05G06100, ONIVA05G06130, ONIVA05G06160, ONIVA05G06170, ONIVA05G06180, ONIVA05G06190, ONIVA05G06230, ONIVA05G06240, ONIVA05G06250, ONIVA05G06270, ONIVA05G06340, ONIVA05G06430, ONIVA05G06440, ONIVA05G06460, ONIVA05G06480, ONIVA05G06490, ONIVA05G06500, ONIVA05G06540, ONIVA05G06550,
ONIVA05G06580, ONIVA05G06610, ONIVA05G06670, ONIVA05G06680, ONIVA05G06700, ONIVA05G06720, ONIVA05G06730, ONIVA05G06740, ONIVA05G06770, ONIVA05G06800, ONIVA05G06810, ONIVA05G06870, ONIVA05G06910, ONIVA05G06920, ONIVA05G06950, ONIVA05G06960, ONIVA05G06970, ONIVA05G07030, ONIVA05G07080, ONIVA05G07090, ONIVA05G07120, ONIVA05G07130, ONIVA05G07160, ONIVA05G07170, ONIVA05G07180,
ONIVA05G07190, ONIVA05G07200, ONIVA05G07240, ONIVA05G07250, ONIVA05G07260, ONIVA05G07300, ONIVA05G07330, ONIVA05G07340, ONIVA05G07350, ONIVA05G07360, ONIVA05G07400, ONIVA05G07420, ONIVA05G07430, ONIVA05G07460, ONIVA05G07520, ONIVA05G07610, ONIVA05G07620, ONIVA05G07640, ONIVA05G07670, ONIVA05G07700, ONIVA05G07710, ONIVA05G07720, ONIVA05G07730, ONIVA05G07780, ONIVA05G07790,
ONIVA05G07820, ONIVA05G07840, ONIVA05G07850, ONIVA05G07860, ONIVA05G07870, ONIVA05G07910, ONIVA05G07930, ONIVA05G07960, ONIVA05G08020, ONIVA05G08040, ONIVA05G08050, ONIVA05G08080, ONIVA05G08110, ONIVA05G08120, ONIVA05G08130, ONIVA05G08160, ONIVA05G08170, ONIVA05G08190, ONIVA05G08240, ONIVA05G08270, ONIVA05G08310, ONIVA05G08320, ONIVA05G08370, ONIVA05G08390, ONIVA05G08400,
ONIVA05G08410, ONIVA05G08420, ONIVA05G08440, ONIVA05G08460, ONIVA05G08480, ONIVA05G08520, ONIVA05G08560, ONIVA05G08620, ONIVA05G08630, ONIVA05G08640, ONIVA05G08690, ONIVA05G08720, ONIVA05G08730, ONIVA05G08770, ONIVA05G08840, ONIVA05G08860, ONIVA05G08880, ONIVA05G08890, ONIVA05G08900, ONIVA05G08910, ONIVA05G08920, ONIVA05G08960, ONIVA05G08980, ONIVA05G09030, ONIVA05G09060,
ONIVA05G09070, ONIVA05G09110, ONIVA05G09120, ONIVA05G09140, ONIVA05G09150, ONIVA05G09170, ONIVA05G09190, ONIVA05G09200, ONIVA05G09240, ONIVA05G09310, ONIVA05G09320, ONIVA05G09330, ONIVA05G09370, ONIVA05G09390, ONIVA05G09410, ONIVA05G09420, ONIVA05G09430, ONIVA05G09450, ONIVA05G09520, ONIVA05G09560, ONIVA05G09600, ONIVA05G09630, ONIVA05G09640, ONIVA05G09670, ONIVA05G09720,
ONIVA05G09750, ONIVA05G09780, ONIVA05G09820, ONIVA05G09840, ONIVA05G09880, ONIVA05G09920, ONIVA05G09930, ONIVA05G09970, ONIVA05G10030, ONIVA05G10080, ONIVA05G10090, ONIVA05G10120, ONIVA05G10140, ONIVA05G10170, ONIVA05G10240, ONIVA05G10300, ONIVA05G10320, ONIVA05G10350, ONIVA05G10380, ONIVA05G10400, ONIVA05G10440, ONIVA05G10450, ONIVA05G10520, ONIVA05G10530, ONIVA05G10580,
ONIVA05G10600, ONIVA05G10640, ONIVA05G10670, ONIVA05G10710, ONIVA05G10720, ONIVA05G10740, ONIVA05G10780, ONIVA05G10790, ONIVA05G10800, ONIVA05G10870, ONIVA05G10910, ONIVA05G10940, ONIVA05G10950, ONIVA05G10960, ONIVA05G10980, ONIVA05G10990, ONIVA05G11000, ONIVA05G11010, ONIVA05G11040, ONIVA05G11080, ONIVA05G11110, ONIVA05G11130, ONIVA05G11150, ONIVA05G11180, ONIVA05G11190,
ONIVA05G11200, ONIVA05G11290, ONIVA05G11310, ONIVA05G11320, ONIVA05G11330, ONIVA05G11350, ONIVA05G11440, ONIVA05G11470, ONIVA05G11480, ONIVA05G11500, ONIVA05G11550, ONIVA05G11580, ONIVA05G11630, ONIVA05G11650, ONIVA05G11670, ONIVA05G11700, ONIVA05G11730, ONIVA05G11740, ONIVA05G11800, ONIVA05G11850, ONIVA05G11880, ONIVA05G11890, ONIVA05G11900, ONIVA05G11910, ONIVA05G11930,
ONIVA05G11940, ONIVA05G11950, ONIVA05G11990, ONIVA05G12040, ONIVA05G12070, ONIVA05G12110, ONIVA05G12170, ONIVA05G12180, ONIVA05G12200, ONIVA05G12220, ONIVA05G12260, ONIVA05G12270, ONIVA05G12290, ONIVA05G12310, ONIVA05G12320, ONIVA05G12370, ONIVA05G12380, ONIVA05G12410, ONIVA05G12420, ONIVA05G12430, ONIVA05G12500, ONIVA05G12510, ONIVA05G12520, ONIVA05G12540, ONIVA05G12600,
ONIVA05G12610, ONIVA05G12640, ONIVA05G12650, ONIVA05G12660, ONIVA05G12670, ONIVA05G12720, ONIVA05G12770, ONIVA05G12800, ONIVA05G12940, ONIVA05G13000, ONIVA05G13050, ONIVA05G13060, ONIVA05G13070, ONIVA05G13080, ONIVA05G13090, ONIVA05G13110, ONIVA05G13140, ONIVA05G13160, ONIVA05G13170, ONIVA05G13220, ONIVA05G13230, ONIVA05G13260, ONIVA05G13280, ONIVA05G13300, ONIVA05G13330,
ONIVA05G13360, ONIVA05G13440, ONIVA05G13470, ONIVA05G13490, ONIVA05G13500, ONIVA05G13520, ONIVA05G13530, ONIVA05G13550, ONIVA05G13560, ONIVA05G13570, ONIVA05G13590, ONIVA05G13620, ONIVA05G13630, ONIVA05G13650, ONIVA05G13680, ONIVA05G13690, ONIVA05G13720, ONIVA05G13730, ONIVA05G13740, ONIVA05G13750, ONIVA05G13760, ONIVA05G13790, ONIVA05G13850, ONIVA05G13860, ONIVA05G13870,
ONIVA05G13880, ONIVA05G13920, ONIVA05G13930, ONIVA05G13950, ONIVA05G13970, ONIVA05G13990, ONIVA05G14010, ONIVA05G14020, ONIVA05G14030, ONIVA05G14090, ONIVA05G14130, ONIVA05G14150, ONIVA05G14210, ONIVA05G14240, ONIVA05G14260, ONIVA05G14290, ONIVA05G14300, ONIVA05G14320, ONIVA05G14330, ONIVA05G14350, ONIVA05G14370, ONIVA05G14510, ONIVA05G14560, ONIVA05G14580, ONIVA05G14590,
ONIVA05G14620, ONIVA05G14650, ONIVA05G14670, ONIVA05G14690, ONIVA05G14740, ONIVA05G14750, ONIVA05G14810, ONIVA05G14820, ONIVA05G14830, ONIVA05G14840, ONIVA05G14910, ONIVA05G14940, ONIVA05G14960, ONIVA05G14980, ONIVA05G14990, ONIVA05G15000, ONIVA05G15020, ONIVA05G15030, ONIVA05G15090, ONIVA05G15100, ONIVA05G15130, ONIVA05G15140, ONIVA05G15190, ONIVA05G15220, ONIVA05G15230,
ONIVA05G15240, ONIVA05G15250, ONIVA05G15260, ONIVA05G15270, ONIVA05G15300, ONIVA05G15310, ONIVA05G15410, ONIVA05G15460, ONIVA05G15480, ONIVA05G15510, ONIVA05G15520, ONIVA05G15560, ONIVA05G15580, ONIVA05G15610, ONIVA05G15640, ONIVA05G15680, ONIVA05G15710, ONIVA05G15740, ONIVA05G15810, ONIVA05G15830, ONIVA05G15840, ONIVA05G15870, ONIVA05G15920, ONIVA05G15990, ONIVA05G16000
